Aminobenzoate degradation - Methylomarinum roseum
KEGG pathway mech00627
Organism: Methylomarinum roseum (Prokaryotes > Bacteria > other Gammaproteobacteria > Methylomarinum)
Derived from the reference map by orthology, which does not show that the pathway is active here.
Class: Metabolism > Xenobiotics biodegradation and metabolism

## Reactions
Benzoyl phosphate => Benzoate. Benzoyl phosphate + H2O <=> Benzoate + Orthophosphate (R01421, EC 3.6.1.7). Catalysed by acylphosphatase: yccX (Q9L42_006950).
Phenol => 4-Hydroxybenzoate. 4-Hydroxybenzoate <=> Phenol + CO2 (R01238, EC 4.1.1.61). Catalysed by flavin prenyltransferase: Q9L42_006895.
Links 4-Nitrobenzoate and 4-Hydroxylaminobenzoate. 4-Nitrobenzoate + 2 NADPH + 2 H+ <=> 4-Hydroxylaminobenzoate + 2 NADP+ + H2O (R13557, EC 1.7.1.-). Catalysed by 4-nitrobenzoate reductase: Q9L42_020410.
